A KEGG organism pathway
Organism: Francisella tularensis subsp. novicida U112 (Prokaryotes > Bacteria > other Gammaproteobacteria > Francisella)
Derived from the reference map by orthology, which does not show that the pathway is active here.

Reaction sequence 1:
1) Pyruvate + Thiamin diphosphate => 2-(alpha-Hydroxyethyl)thiamine diphosphate. Pyruvate + Thiamin diphosphate <=> 2-(alpha-Hydroxyethyl)thiamine diphosphate + CO2 (R00014, EC 1.2.4.1). Catalysed by pyruvate dehydrogenase E1 component: aceE (AW25_507).
2) 2-(alpha-Hydroxyethyl)thiamine diphosphate + Enzyme N6-(lipoyl)lysine <=> [Dihydrolipoyllysine-residue acetyltransferase] S-acetyldihydrolipoyllysine + Thiamin diphosphate (R03270, EC 1.2.4.1). Catalysed by pyruvate dehydrogenase E1 component: aceE.
3) [Dihydrolipoyllysine-residue acetyltransferase] S-acetyldihydrolipoyllysine <=> Acetyl-CoA + Enzyme N6-(dihydrolipoyl)lysine. Acetyl-CoA + Enzyme N6-(dihydrolipoyl)lysine <=> CoA + [Dihydrolipoyllysine-residue acetyltransferase] S-acetyldihydrolipoyllysine (R02569, EC 2.3.1.12). Catalysed by pyruvate dehydrogenase E2 component (dihydrolipoyllysine-residue acetyltransferase): aceF (AW25_508).
Alternative to steps 1-3: Pyruvate => Acetyl-CoA. Pyruvate + CoA + NAD+ <=> Acetyl-CoA + CO2 + NADH + H+ (R00209, EC 1.2.1.104). Catalysed by pyruvate dehydrogenase E1 component: aceE; dihydrolipoyl dehydrogenase: lpdA (AW25_509); pyruvate dehydrogenase E2 component (dihydrolipoyllysine-residue acetyltransferase): aceF.
4) Enzyme N6-(dihydrolipoyl)lysine <=> Enzyme N6-(lipoyl)lysine. Enzyme N6-(dihydrolipoyl)lysine + NAD+ <=> Enzyme N6-(lipoyl)lysine + NADH + H+ (R07618, EC 1.8.1.4). Catalysed by dihydrolipoyl dehydrogenase: lpdA.

Reaction sequence 2:
1) Acetyl-CoA <=> Acetyl phosphate. Acetyl-CoA + Orthophosphate <=> CoA + Acetyl phosphate (R00230, EC 2.3.1.8). Catalysed by phosphate acetyltransferase: pta (AW25_74).
2) Acetyl phosphate <=> Acetate. ATP + Acetate <=> ADP + Acetyl phosphate (R00315, EC 2.7.2.1). Catalysed by acetate kinase: ackA (AW25_75).

Further reactions:
Pyruvate <=> Phosphoenolpyruvate. ATP + Pyruvate + Orthophosphate <=> AMP + Phosphoenolpyruvate + Diphosphate (R00206, EC 2.7.9.1). Catalysed by pyruvate, orthophosphate dikinase: ppdK (AW25_136).
Oxaloacetate <=> (S)-Malate. (S)-Malate + NAD+ <=> Oxaloacetate + NADH + H+ (R00342, EC 1.1.1.37). Catalysed by malate dehydrogenase: mdh (AW25_1032).
Phosphoenolpyruvate => Pyruvate. ATP + Pyruvate <=> ADP + Phosphoenolpyruvate (R00200, EC 2.7.1.40). Catalysed by pyruvate kinase: pyk (AW25_673).
Acetate <=> Acetyl adenylate. ATP + Acetate <=> Diphosphate + Acetyl adenylate (R00316, EC 6.2.1.1). Catalysed by acetyl-CoA synthetase: acs (AW25_1291).
Acetyl adenylate <=> Acetyl-CoA. Acetyl adenylate + CoA <=> AMP + Acetyl-CoA (R00236, EC 6.2.1.1). Catalysed by acetyl-CoA synthetase: acs.
(S)-Malate <=> Pyruvate. (S)-Malate + NAD+ <=> Pyruvate + CO2 + NADH + H+ (R00214, EC 1.1.1.38). Catalysed by malate dehydrogenase (oxaloacetate-decarboxylating): AW25_1591.
Acetyl-CoA => Malonyl-CoA. ATP + Acetyl-CoA + HCO3- <=> ADP + Orthophosphate + Malonyl-CoA (R00742, EC 6.4.1.2). Catalysed by acetyl-CoA carboxylase, biotin carboxylase subunit: accC (AW25_1465); acetyl-CoA carboxylase carboxyl transferase subunit alpha: accA (AW25_493); acetyl-CoA carboxylase carboxyl transferase subunit beta: accD (AW25_1771); acetyl-CoA carboxylase biotin carboxyl carrier protein: accB (AW25_1466).
Acetyl-CoA => alpha-Isopropylmalate. alpha-Isopropylmalate + CoA <=> Acetyl-CoA + 3-Methyl-2-oxobutanoic acid + H2O (R01213, EC 2.3.3.13). Catalysed by 2-isopropylmalate synthase: AW25_138.
(R)-Lactate => Pyruvate. (R)-Lactate + Acceptor <=> Pyruvate + Reduced acceptor (R00297, EC 1.1.99.6). Catalysed by D-lactate dehydrogenase: AW25_1021, AW25_864.
(R)-Lactate <=> Pyruvate. (R)-Lactate + NAD+ <=> Pyruvate + NADH + H+ (R00704, EC 1.1.1.28). Catalysed by D-lactate dehydrogenase: AW25_229.
Oxaloacetate <=> Phosphoenolpyruvate. ATP + Oxaloacetate <=> ADP + Phosphoenolpyruvate + CO2 (R00341, EC 4.1.1.49). Catalysed by phosphoenolpyruvate carboxykinase (ATP): AW25_1489.
Phosphoenolpyruvate => Pyruvate. Nucleoside triphosphate + Pyruvate <=> NDP + Phosphoenolpyruvate (R02320, EC 2.7.1.40). Catalysed by pyruvate kinase: pyk.
(S)-Malate <=> Fumarate. (S)-Malate <=> Fumarate + H2O (R01082, EC 4.2.1.2). Catalysed by fumarate hydratase, class I: AW25_1703; fumarate hydratase, class II: fumC (AW25_1824).
(S)-Lactate => Pyruvate. (S)-Lactate + 2 Ferricytochrome c <=> Pyruvate + 2 Ferrocytochrome c + 2 H+ (R00196, EC 1.1.2.3). Catalysed by L-lactate dehydrogenase (cytochrome): AW25_1020, AW25_1829.
Ethanol <=> Acetaldehyde. Ethanol + NAD+ <=> Acetaldehyde + NADH + H+ (R00754, EC 1.1.1.1). Catalysed by S-(hydroxymethyl)glutathione dehydrogenase / alcohol dehydrogenase: AW25_1625.
(R)-S-Lactoylglutathione => (R)-Lactate. (R)-S-Lactoylglutathione + H2O <=> Glutathione + (R)-Lactate (R01736, EC 3.1.2.6). Catalysed by hydroxyacylglutathione hydrolase: AW25_633.
(R)-S-Lactoylglutathione <=> Methylglyoxal. (R)-S-Lactoylglutathione <=> Glutathione + Methylglyoxal (R02530, EC 4.4.1.5). Catalysed by lactoylglutathione lyase: gloA (AW25_775).

Compounds on the reference map, across all species:
Pyruvate; Acetyl-CoA; Acetate; Oxaloacetate; Succinate; Formate; Thiamin diphosphate; Phosphoenolpyruvate; Malonyl-CoA; Acetaldehyde; Fumarate; (S)-Malate; (S)-Lactate; Acetyl phosphate; (R)-Lactate; Acetoacetyl-CoA; (S)-Lactaldehyde; Ethanol; Methylglyoxal; (R)-Lactaldehyde; (R)-2-Hydroxybutane-1,2,4-tricarboxylate; (R)-2-Ethylmalate; alpha-Isopropylmalate; Acetylenedicarboxylate; (R)-S-Lactoylglutathione; 2-Hydroxyethylenedicarboxylate; 2-(alpha-Hydroxyethyl)thiamine diphosphate; Acetyl adenylate; 2-Propylmalate; Enzyme N6-(lipoyl)lysine; Enzyme N6-(dihydrolipoyl)lysine; [Dihydrolipoyllysine-residue acetyltransferase] S-acetyldihydrolipoyllysine

This pathway is Pyruvate metabolism - Francisella tularensis subsp. novicida U112.
KEGG pathway ftx00620
Class: Metabolism > Carbohydrate metabolism

Modules complete in this genome:
Phosphate acetyltransferase-acetate kinase pathway, acetyl-CoA => acetate (M00579)
Pyruvate oxidation, pyruvate => acetyl-CoA (M00307)

Related pathways:
Glycolysis / Gluconeogenesis; Citrate cycle (TCA cycle); Fatty acid biosynthesis; Alanine, aspartate and glutamate metabolism; Glycine, serine and threonine metabolism; Valine, leucine and isoleucine biosynthesis; Lysine biosynthesis; Glyoxylate and dicarboxylate metabolism; Propanoate metabolism; Butanoate metabolism; Nicotinate and nicotinamide metabolism
